A KEGG organism pathway
Organism: Brachybacterium avium (Prokaryotes > Bacteria > Actinomycetota > Brachybacterium)
The steps and any description are KEGG's general ones. This genome's genes are matched to them by orthology.
Only part of this genome's gene assignments is listed here.

[Genes]
CFK39_00250: nitrate reductase subunit alpha [K00370; EC 1.7.5.1, 1.7.99.-]
CFK39_01785: nitrate reductase subunit alpha [K00370; EC 1.7.5.1, 1.7.99.-]
narH (CFK39_00255): nitrate reductase subunit beta [K00371; EC 1.7.5.1, 1.7.99.-]
narH (CFK39_01780): nitrate reductase subunit beta [K00371; EC 1.7.5.1, 1.7.99.-]
narI (CFK39_01770): respiratory nitrate reductase subunit gamma [K00374; EC 1.7.5.1, 1.7.99.-]
cydB (CFK39_01570): cytochrome bd ubiquinol oxidase subunit II [K00426; EC 7.1.1.7]
CFK39_04860: acetyl-CoA acetyltransferase [K00626; EC 2.3.1.9]
CFK39_07505: acetyl-CoA acetyltransferase [K00626; EC 2.3.1.9]
glsA (CFK39_11425): glutaminase [K01425; EC 3.5.1.2]
CFK39_02830: UDP-N-acetylglucosamine 2-epimerase (non-hydrolyzing) [K01791; EC 5.1.3.14]
glnA (CFK39_00770): glutamine synthetase [K01915; EC 6.3.1.2]
CFK39_05355: phosphate ABC transporter substrate-binding protein PstS [K02040]
CFK39_08235: chromosomal replication initiation protein [K02313]
CFK39_11225: DNA-binding response regulator [K07693]
CFK39_08695: hypothetical protein [K11602]
CFK39_08690: ABC transporter [K11603; EC 7.2.2.5]
CFK39_10840: C4-dicarboxylate ABC transporter [K21393]
CFK39_11685: protein tyrosine phosphatase [K25307; EC 3.1.3.48]

This pathway is Two-component system - Brachybacterium avium.
KEGG pathway brv02020
Class: Environmental Information Processing > Signal transduction

Two-component signal transduction systems enable bacteria to sense, respond, and adapt to changes in their environment or in their intracellular state. Each two-component system consists of a sensor protein-histidine kinase (HK) and a response regulator (RR). In the prototypical two-component pathway, the sensor HK phosphorylates its own conserved His residue in response to a signal(s) in the environment. Subsequently, the phosphoryl group of HK is transferred onto a specific Asp residue on the RR. The activated RR can then effect changes in cellular physiology, often by regulating gene expression. Two-component pathways thus often enable cells to sense and respond to stimuli by inducing changes in transcription.
